# Galactose metabolism - Croceimicrobium hydrocarbonivorans
KEGG pathway chyd00052
Organism: Croceimicrobium hydrocarbonivorans (Prokaryotes > Bacteria > Bacteroidota > Croceimicrobium)
Projected from a reference pathway through KEGG orthologs, so not all of it need apply to this organism.
Class: Metabolism > Carbohydrate metabolism

Reactions
* UDP-alpha-D-galactose <=> UDP-glucose. UDP-glucose <=> UDP-alpha-D-galactose (R00291, EC 5.1.3.2). Catalysed by UDP-glucose 4-epimerase: galE (H4K34_12025).
* D-Tagatose 6-phosphate <=> D-Tagatose 1,6-bisphosphate. D-Tagatose 6-phosphate + ATP <=> D-Tagatose 1,6-bisphosphate + ADP (R03236, EC 2.7.1.11). Catalysed by 6-phosphofructokinase 1: pfkA (H4K34_07200).
* D-Tagatose 6-phosphate <=> D-Tagatose 1,6-bisphosphate. CTP + D-Tagatose 6-phosphate <=> CDP + D-Tagatose 1,6-bisphosphate (R03237, EC 2.7.1.11). Catalysed by 6-phosphofructokinase 1: pfkA.
* D-Tagatose 6-phosphate <=> D-Tagatose 1,6-bisphosphate. UTP + D-Tagatose 6-phosphate <=> UDP + D-Tagatose 1,6-bisphosphate (R03238, EC 2.7.1.11). Catalysed by 6-phosphofructokinase 1: pfkA.
* D-Tagatose 6-phosphate <=> D-Tagatose 1,6-bisphosphate. ITP + D-Tagatose 6-phosphate <=> IDP + D-Tagatose 1,6-bisphosphate (R03239, EC 2.7.1.11). Catalysed by 6-phosphofructokinase 1: pfkA.
* alpha-D-Glucose <=> alpha-D-Glucose 6-phosphate. ATP + alpha-D-Glucose <=> ADP + alpha-D-Glucose 6-phosphate (R01786, EC 2.7.1.2). Catalysed by glucokinase: H4K34_08225.
* Sucrose => D-Glucose + D-Fructose. Sucrose + H2O <=> D-Fructose + D-Glucose (R00801, EC 3.2.1.20). Catalysed by alpha-glucosidase: H4K34_13595.
* D-Glucose 1-phosphate <=> alpha-D-Glucose 6-phosphate (R00959, EC 5.4.2.2). Catalysed by phosphoglucomutase: H4K34_17295.
